Organism: Thermomonospora echinospora. Proteins placed by automatic annotation (unreviewed entries).

Sub-pathway: AMP from IMP
Step 1 of 2: adenylosuccinate synthase (EC 6.3.4.4). Genes: purA (SAMN04489712_10721, A0A1H6BDD0), purA (SAMN04489712_12453, A0A1H6DXF0)
  IMP + L-aspartate + GTP = N(6)-(1,2-dicarboxyethyl)-AMP + GDP + phosphate + 2 H(+) [RHEA:15753]
Step 2 of 2: adenylosuccinate lyase (EC 4.3.2.2). Genes: SAMN04489712_12459 (A0A1H6DWX1)
  N(6)-(1,2-dicarboxyethyl)-AMP = fumarate + AMP [RHEA:16853]
  (2S)-2-[5-amino-1-(5-phospho-beta-D-ribosyl)imidazole-4-carboxamido]succinate = 5-amino-1-(5-phospho-beta-D-ribosyl)imidazole-4-carboxamide + fumarate [RHEA:23920]

Pathway: AMP biosynthesis via de novo pathway (purine metabolism) in Thermomonospora echinospora.
